Organism: Oryza sativa Kitaake
Source: MapMan bin assignment (PLAZA 5.0)

Genes assigned to this bin (11):
OsKitaake12g036400, OsKitaake08g013400, OsKitaake04g314700, OsKitaake02g390100, OsKitaake04g242600, OsKitaake11g032300, OsKitaake06g138300, OsKitaake02g020600, OsKitaake08g209800, OsKitaake09g148200, OsKitaake10g201500

MapMan bin: RNA biosynthesis > transcriptional regulation > AHL transcription factor superfamily > clade-B transcription factor (AHL)
Identifier: 15.5.8.2
Parent bin: RNA biosynthesis > transcriptional regulation > AHL transcription factor superfamily
